KDO(2)-lipid A biosynthesis in Rodentibacter rarus

Class: Glycolipid biosynthesis. Proteins placed by automatic annotation (unreviewed entries).

Sub-pathway: KDO(2)-lipid A from CMP-3-deoxy-D-manno-octulosonate and lipid IV(A)
Step 3 of 4: Kdo2-lipid IVA acyltransferase (EC 2.3.1.241). Genes: lpxL (BKK50_07485, A0A1V3IKK5)
  an alpha-Kdo-(2->4)-alpha-Kdo-(2->6)-lipid IVA + a fatty acyl-[ACP] = an alpha-Kdo-(2->4)-alpha-Kdo-(2->6)-(acyl)-lipid IVA + holo-[ACP] [RHEA:69396]
Step 4 of 4: acyl-Kdo2-lipid IVA acyltransferase (EC 2.3.1.243). Genes: lpxM (BKK50_04385, A0A1V3ING9)
  an alpha-Kdo-(2->4)-alpha-Kdo-(2->6)-(acyl)-lipid IVA + a fatty acyl-[ACP] = an alpha-Kdo-(2->4)-alpha-Kdo-(2->6)-lipid A + holo-[ACP] [RHEA:69400]

Not placed at a step:
Other members. Genes: acpP (BKK50_11725, A0A1V3IDJ9)
